Isomerases: intramolecular transferases (EC 5.4) in the metabolic network rhea_CLOD6 of Clostridioides difficile (strain 630) (Peptoclostridium difficile)

- phosphoglycerate mutase (2,3-diphosphoglycerate-independent): (2R)-2-phosphoglycerate <=> (2R)-3-phosphoglycerate [generic compartment 1]. Genes: CD630_31710. EC 5.4.2.12
- glutamate 2,3-aminomutase: 3-aminopentanedioate <=> L-glutamate [generic compartment 1]. Genes: CD630_22520. EC 5.4.3.9
- phosphopentomutase: 2-deoxy-alpha-D-ribose 1-phosphate <=> 2-deoxy-D-ribose 5-phosphate [generic compartment 1]. Genes: CD630_12230. EC 5.4.2.7
- tRNA pseudouridine(55) synthase: uridine(55) in tRNA <=> pseudouridine(55) in tRNA [generic compartment 1]. Genes: CD630_13140. EC 5.4.99.25
- phosphopentomutase: alpha-D-ribose 1-phosphate + 2 H(+) <=> alpha-D-ribofuranose 5-phosphate [generic compartment 1]. Genes: CD630_12230. EC 5.4.2.7
- phosphoglucosamine mutase: alpha-D-glucosamine 6-phosphate <=> alpha-D-glucosamine 1-phosphate [generic compartment 1]. Genes: CD630_01190. EC 5.4.2.10
